Exchange and demand reactions in Capnocytophaga haemolytica CCUG 32990
Subsystem of EMBL GEMs Capnocytophaga haemolytica CCUG 32990, a genome-scale metabolic model of Capnocytophaga haemolytica CCUG 32990. It holds 130 reactions.

Boundary reactions, extracellular space, both ways: D-Glucose; H2O; H+; 2-Oxobutanoate; 2-Phosphoglycolate; L-Leucine; 3-Oxoadipate; L-alanine-D-glutamate-meso-2,6-diaminoheptanedioate; 4-Aminobenzoate; 4-Hydroxybenzoate; Chloride; L-alanine-D-glutamate-meso-2,6-diaminoheptanedioate-D-alanine; L-Arabinose; L Arabinitol; Acetaldehyde; Acetate; Phosphate; Adenosine; Ammonium; L-Malate; D-Alanyl-D-alanine; L-Asparagine; D-Alanine; L-Glutamine; L-Arginine; Cys-Gly; Maltose; Amylose (n=300 repeat units, alpha-1,4-glc); N-Acetyl-D-glucosamine(anhydrous)N-Acetylmuramic acid; D Arabinose; Fe3+; Ornithine; L-Aspartate; Potassium; Cellobiose; Methanol; Butyrate (n-C4:0); Benzoate; Calcium; Citrate; Magnesium; Mn2+; Co2+; Zinc; Succinate; Formate; CO2; Cu2+; O2; Cytidine; Deoxyadenosine; Decanoate (n-C10:0); Deoxycytidine; D-Lactate; Dimethyl sulfide; Dimethyl sulfoxide; D-Serine; Deoxyuridine; (enterobacterial common antigen)x4 core oligosaccharide lipid A; Phosphoethanolamine KDO(2)-lipid (A); Ethanol; H2; Fe2+; Enterochelin; Fe-enterobactin; D-Fructose; Fumarate; D-Glucose 1-phosphate; Sn-Glycero-3-phosphoethanolamine; Alpha-D-Galactose 1-phosphate; D-Galactose; Beta D-Galactose; Galactitol; Reduced glutathione; D-Glucarate; D-Glucuronate; Beta-1,3/1,4-glucan (Barley, n=6, Glc beta1->3,4 Glc); Beta-1,3/1,4-glucan (Barley, n=4, Glc beta1->3,4 Glc); Glycolate; Glycogen (n=1500 repeat units) (glc alpha 1,4/6 glc); Glycerol; 4-Amino-4-deoxy-L-arabinose modified core oligosaccharide lipid A (G. metallireducens, variant 2); Oxidized glutathione; Hydrogen peroxide; Guanine; Hydrogen sulfide; Protoheme; L-Histidine; 4-Hydroxyphenylacetate; Hypoxanthine; L-Isoleucine; Indole; KDO(2)-lipid IV(A); Lactose; L-alanine-L-glutamate; L-Lactate; Laminaribiose; Laminarin (n=30 repeat units, beta -1,3 glc); Maltotetraose; D-Mannose 1-phosphate; Melibiose; Molybdate; Undecaprenyl diphosphate; Nitrous oxide; NMN; Nitrite; Nitrate; Nitric oxide; Uridine; Octanoate (n-C8:0); Phenylacetic acid; L-Prolinylglycine; Putrescine; Pyruvate; Sulfate; L-Valine; Raffinose; Urea; Sulfur; Thiamin; Thymidine; Toluene; Undecaprenyl phosphate; Xylan (4 backbone units, 1 glcur side chain); Xylotriose; Xylobiose.
Boundary reactions, cytosol, leaves the system: 5'-deoxyribose; Bis-molybdopterin guanine dinucleotide; 4-hydroxy-5-methyl-3(2H)-furanone; Lipoate (protein bound).